Nitric oxide reduction in Enterobacter cloacae subsp. cloacae ATCC 13047

Class: Nitrogen metabolism. Proteins placed by automatic annotation (unreviewed entries).

Member. Genes: norW (ECL_04048, A0A0H3CSQ1)
  2 reduced [nitric oxide reductase rubredoxin domain] + NAD(+) + H(+) = 2 oxidized [nitric oxide reductase rubredoxin domain] + NADH [RHEA:42960]
Other members. Genes: norR (ECL_04046, A0A0H3CQN6), norV (ECL_04047, A0A0H3CQW2)
